Organism: Brachypodium distachyon
Source: BrachypodiumCyc table of 20230103 (computationally predicted pathway/genome database)

Reactions in order:
1. a tetrahydrofolate + n-1 H2O => 5,6,7,8-tetrahydrofolate + n-1 L-glutamate (EC 3.4.19.9)
   enzyme: Folatepolyglutamate(n), encoded by Bradi2g19700
   follows step 2
2. a folylpolyglutamate(n) + L-glutamate + ATP => a folylpolyglutamate(n) + phosphate + ADP (EC 6.3.2.17)
   no enzyme is linked to this step in the database

Genes (1): Bradi2g19700

This is the pathway folate polyglutamylation II

Identifier: PWY-2161B-PMN
Pathway class: Folate Biosynthesis
Linked pathways: tetrahydrofolate biosynthesis II

Summary (from the reference record of this pathway):
General background: Folates represent key compounds involved in one-carbon metabolism including the biosynthesis of methionine, purines, thymidylate and panthotenate [PMID 11337394]. In general, tetrahydrofolates have a γ-linked polyglutamyl tail with up to seven residues linked to the first glutamate which are subject to ongoing synthesis and turnover [PMID 11960743]. The polyglutamyl tail has been discussed as critical pre-condition for enzyme activity; whereas in contrast to that most carriers prefer monoglutamates [PMID 11310973] About the pathway: There are two enzymes involved in this pathway, the folylpolyglutamate synthase that catalyzes the conversion of folates to polyglutamates and the γ-glutamyl hydrolase (also referred to as pteroyl-γ-glutamyl hydrolase that catalyzes the opposite reaction. Both folypolylglutamate synthase and γ-glutamyl hydrolase exist in Arabidopsis as small gene families. Three cDNA's encoded for folylpolyglutamate synthetase activity (FPGS) but did not exhibit any dihydrofolate synthetase activity (DHFS). The FPGS in generating the polyglutamylated isoforms prevent the transport of unconjugated tetrahydrofolates and process their cell-compartment-dependent biosynthesis [PMID 11752472]. The γ-glutamyl hydrolase has been shown to exist in Arabidopsis in a small family of genes that are tandemly arranged on chromosome 1. Two out of those three genes encoding for the hydrolase have been recombinant expressed and partially characterized in E. coli. They differ in terms of their cleavage pattern indicating that they may complement each other in hydrolyzing the polyglutamyl tail in vivo [PMID 15961386]. It is also interesting to notice the finding that folate deglutamylation may occur extracellularly in plants although the physiological meaning remains to be determined [PMID 8912628].
